Organism: Prunus avium
Source: SweetcherryCyc enzyme list, placed on PMN pathways by enzyme name (computationally predicted pathway/genome database)

Reactions in order:
1. all holo-acyl carrier proteins + H2O => 4'-phosphopantetheine + all apo-acyl carrier proteins + H+ (EC 3.1.4.14)
   no enzyme is linked to this step in the database
   follows step 2
2. all apo-acyl carrier proteins + coenzyme A => adenosine 3',5'-bisphosphate + all holo-acyl carrier proteins + H+ (EC 2.7.8.7)
   enzyme: holo-[acyl-carrier-protein] synthase, encoded by PAV_SC0000055.1_G660.1.MK, PAV_SC0000747.1_G070.1.MK, PAV_SC0012247.1_G010.1.MK, PAV_SC0000130.1_G550.1.MK, PAV_SC0002514.1_G030.1.MK

Genes (5): PAV_SC0000055.1_G660.1.MK, PAV_SC0000747.1_G070.1.MK, PAV_SC0012247.1_G010.1.MK, PAV_SC0000130.1_G550.1.MK, PAV_SC0002514.1_G030.1.MK

The pathway described above is: acyl carrier protein metabolism

Identifier: PWY-6012
Synonyms: [acp] metabolism; ACP metabolism
Pathway class: Protein Modification
Evidence in the reference record: experimental

Summary (from the reference record of this pathway):
All polyketide synthases, fatty-acid synthases and non-ribosomal peptide synthases require post-translational modification of their constituent acyl-carrier-protein (ACP) domains to become catalytically active. The inactive apo-proteins are converted into their active holo-forms by transfer of the 4'-phosphopantetheine moiety of coenzyme A to the side chain hydroxy group of a conserved serine residue in each ACP domain. The human 4'-phosphopantetheinyl transferase enzyme can activate both the ACP domain of the human cytosolic multifunctional fatty acid synthase and that associated with human mitochondria as well as peptidyl-carrier and acyl-carrier proteins from prokaryotes [PMID 12815048]. In yeast, on the other hand, three different enzymes catalyze the activation of different ACP proteins. Removal of the 4-phosphopantetheinyl moiety from holo-ACP is carried out by EC 3.1.4.14, acyl carrier protein phosphodiesterase. The enzyme from E. coli has been characterized, and found not to be essential for growth. Its physiological role of is unknown [PMID 16107329].
